Menaquinone biosynthesis in Lacticaseibacillus paracasei ATCC 334

Class: Quinol/quinone metabolism. Proteins placed by automatic annotation (unreviewed entries).

Other members. Genes: LSEI_2294 (Q035T4), LSEI_2293 (Q035T5)
